Biotin biosynthesis in Microdochium bolleyi

Class: Cofactor biosynthesis. Proteins placed by automatic annotation (unreviewed entries).

Other members. Genes: Micbo1qcDRAFT_237574 (A0A136IKJ1), Micbo1qcDRAFT_150224 (A0A136IVD6), Micbo1qcDRAFT_122552 (A0A136IW51)
